Multi-process regulation > phosphatidylinositol and inositol phosphate system > biosynthesis > inositol phosphate kinase activities > inositol trisphosphate kinase (ITPK4)
Eucalyptus grandis, MapMan bin assignment (PLAZA 5.0)

Identifier: 27.5.1.5.4
Parent bin: Multi-process regulation > phosphatidylinositol and inositol phosphate system > biosynthesis > inositol phosphate kinase activities

Genes assigned to this bin (2):
- Eucgr.L02782
- LOC104455721 (inositol 1,3,4-trisphosphate 5/6-kinase 4)
